Pathway: Tyrosine metabolism - Streptomyces gilvosporeus
KEGG pathway sgv00350
Organism: Streptomyces gilvosporeus (Prokaryotes > Bacteria > Actinomycetota > Streptomyces)
Derived from the reference map by orthology, which does not show that the pathway is active here.
Class: Metabolism > Amino acid metabolism

[Tyrosine degradation, tyrosine => homogentisate (module M00044, partly present)]
1) L-Tyrosine <=> 3-(4-Hydroxyphenyl)pyruvate. L-Tyrosine + 2-Oxoglutarate <=> 3-(4-Hydroxyphenyl)pyruvate + L-Glutamate (R00734, EC 2.6.1.1, 2.6.1.9). Catalysed by aspartate aminotransferase: B1H19_04100, B1H19_18655; histidinol-phosphate aminotransferase: B1H19_12180, B1H19_11400, B1H19_21715.
2) 3-(4-Hydroxyphenyl)pyruvate => Homogentisate. 3-(4-Hydroxyphenyl)pyruvate + Oxygen <=> Homogentisate + CO2 (R02521, EC 1.13.11.27). Catalysed by 4-hydroxyphenylpyruvate dioxygenase: B1H19_16220.
3) Homogentisate => 4-Maleylacetoacetate. Homogentisate + Oxygen <=> 4-Maleylacetoacetate (R02519, EC 1.13.11.5). Catalysed by homogentisate 1,2-dioxygenase: B1H19_10590.
4) 4-Maleylacetoacetate => 4-Fumarylacetoacetate. Reaction R03181. No gene is listed for this step.
5) 4-Fumarylacetoacetate => Acetoacetate + Fumarate. Acetoacetate + Fumarate <=> 4-Fumarylacetoacetate + H2O (R01364, EC 3.7.1.2). Catalysed by fumarylacetoacetase: B1H19_19150.

[Further reactions]
- 3,4-Dihydroxy-L-phenylalanine => Dopamine. 3,4-Dihydroxy-L-phenylalanine <=> Dopamine + CO2 (R02080, EC 4.1.1.28). Catalysed by aromatic-L-amino-acid/L-tryptophan decarboxylase: B1H19_02740.
- L-Tyrosine => Tyramine. L-Tyrosine <=> Tyramine + CO2 (R00736, EC 4.1.1.28). Catalysed by aromatic-L-amino-acid/L-tryptophan decarboxylase: B1H19_02740.
- Tyramine => 4-Hydroxyphenylacetaldehyde. Tyramine + H2O + Oxygen <=> 4-Hydroxyphenylacetaldehyde + Ammonia + Hydrogen peroxide (R02382, EC 1.4.3.21, 1.4.3.4). Catalysed by monoamine oxidase: B1H19_33630, B1H19_30215, B1H19_30225; primary-amine oxidase: B1H19_10410.
- Maleylpyruvate <=> 3-Fumarylpyruvate (R03868, EC 5.2.1.4). Catalysed by maleylpyruvate isomerase: B1H19_06230, B1H19_04705, B1H19_11730.
- Succinate semialdehyde => Succinate. Succinate semialdehyde + NAD+ + H2O <=> Succinate + NADH + H+ (R00713, EC 1.2.1.16). Catalysed by succinate-semialdehyde dehydrogenase / glutarate-semialdehyde dehydrogenase: gabD2 (B1H19_24980), B1H19_34670, B1H19_08350.
- Succinate semialdehyde => Succinate. Succinate semialdehyde + NADP+ + H2O <=> Succinate + NADPH + H+ (R00714, EC 1.2.1.16, 1.2.1.79). Catalysed by succinate-semialdehyde dehydrogenase / glutarate-semialdehyde dehydrogenase: gabD2, B1H19_34670, B1H19_08350.
- Dopamine => 3,4-Dihydroxyphenylacetaldehyde. Dopamine + H2O + Oxygen <=> 3,4-Dihydroxyphenylacetaldehyde + Ammonia + Hydrogen peroxide (R04300, EC 1.4.3.21, 1.4.3.4). Catalysed by monoamine oxidase: B1H19_33630, B1H19_30215, B1H19_30225; primary-amine oxidase: B1H19_10410.
- 3-Methoxytyramine => 3-Methoxy-4-hydroxyphenylacetaldehyde. 3-Methoxytyramine + H2O + Oxygen <=> 3-Methoxy-4-hydroxyphenylacetaldehyde + Hydrogen peroxide + Ammonia (R04890, EC 1.4.3.4). Catalysed by monoamine oxidase: B1H19_33630, B1H19_30215, B1H19_30225.
- L-Noradrenaline => 3,4-Dihydroxymandelaldehyde. L-Noradrenaline + H2O + Oxygen <=> 3,4-Dihydroxymandelaldehyde + Ammonia + Hydrogen peroxide (R02532, EC 1.4.3.4). Catalysed by monoamine oxidase: B1H19_33630, B1H19_30215, B1H19_30225.
- L-Normetanephrine => 3-Methoxy-4-hydroxyphenylglycolaldehyde. L-Normetanephrine + H2O + Oxygen <=> 3-Methoxy-4-hydroxyphenylglycolaldehyde + Ammonia + Hydrogen peroxide (R04893, EC 1.4.3.4). Catalysed by monoamine oxidase: B1H19_33630, B1H19_30215, B1H19_30225.
- L-Adrenaline => 3,4-Dihydroxymandelaldehyde. L-Adrenaline + H2O + Oxygen <=> 3,4-Dihydroxymandelaldehyde + Methylamine + Hydrogen peroxide (R02919, EC 1.4.3.4). Catalysed by monoamine oxidase: B1H19_33630, B1H19_30215, B1H19_30225.
- L-Metanephrine => 3-Methoxy-4-hydroxyphenylglycolaldehyde. L-Metanephrine + H2O + Oxygen <=> 3-Methoxy-4-hydroxyphenylglycolaldehyde + Hydrogen peroxide + Methylamine (R04894, EC 1.4.3.4). Catalysed by monoamine oxidase: B1H19_33630, B1H19_30215, B1H19_30225.
- 3,4-Dihydroxyphenylethyleneglycol <=> 3,4-Dihydroxymandelaldehyde. 3,4-Dihydroxyphenylethyleneglycol + NAD+ <=> 3,4-Dihydroxymandelaldehyde + NADH + H+ (R04880, EC 1.1.1.1). Catalysed by S-(hydroxymethyl)glutathione dehydrogenase / alcohol dehydrogenase: B1H19_10555, B1H19_13360; alcohol dehydrogenase, propanol-preferring: B1H19_06905.
